Non-phosphorylated Entner-Doudoroff pathway in Propioniciclava coleopterorum HDW11

Genome GCF_011393335.1 (Actinomycetota); 5 of 11 orthologous groups present.

- Gdh, Glucose 1-dehydrogenase (COG1063; EC 1.1.1.47): G7070_RS05485 (WP_166232613.1, 337 aa), G7070_RS05715 (WP_166232682.1, 348 aa), G7070_RS06715 (WP_166232968.1, 345 aa), G7070_RS09730 (WP_166233571.1, 319 aa), G7070_RS10580 (WP_166233709.1, 350 aa), G7070_RS11015 (WP_166233781.1, 340 aa), G7070_RS11060 (WP_166233790.1, 327 aa), G7070_RS16885 (WP_166234706.1, 347 aa), G7070_RS17100 (WP_206079855.1, 352 aa)
- Gnl, Gluconolactonase (COG3386; EC 3.1.1.17): G7070_RS19125 (WP_284690951.1, 124 aa)
- GntF, Gluconate kinase (COG1070; EC 2.7.1.12): G7070_RS00215 (WP_166230792.1, 477 aa), G7070_RS06635 (WP_166232941.1, 473 aa), G7070_RS08810 (WP_246226957.1, 186 aa), G7070_RS11070 (WP_166233792.1, 477 aa)
- Gad, Gluconate dehydratase (COG4948; EC 4.2.1.39): G7070_RS00665 (WP_166231017.1, 441 aa), G7070_RS00710 (WP_166231029.1, 379 aa), G7070_RS04175 (WP_166232193.1, 382 aa), G7070_RS04335 (WP_166234968.1, 316 aa), G7070_RS13880 (WP_166234225.1, 404 aa), G7070_RS17270 (WP_166234777.1, 379 aa)
- GarK, Glycerate 2-kinase (COG1929; EC 2.7.1.165): G7070_RS00955 (WP_206079877.1, 373 aa)
Not found in this genome: Gld (COG2303), GntK (COG3265), CutA (COG1529), CutB (COG1319), CutC (COG2080), GckA (COG2379)
